# Xylene degradation - Xanthomonas phaseoli
KEGG pathway xph00622
Organism: Xanthomonas phaseoli (Prokaryotes > Bacteria > other Gammaproteobacteria > Xanthomonas)
The steps and any description are KEGG's general ones. This genome's genes are matched to them by orthology.
Class: Metabolism > Xenobiotics biodegradation and metabolism

## Reactions
p-Tolualdehyde => Toluate. p-Tolualdehyde + NADP+ + H2O <=> Toluate + NADPH + H+ (R05289, EC 1.2.1.28). Catalysed by benzaldehyde dehydrogenase (NAD): XppCFBP6546P_10050 (XppCFBP6546_10050).
2-Methylbenzaldehyde => o-Toluate. 2-Methylbenzaldehyde + NADP+ + H2O <=> o-Toluate + NADPH + H+ (R05663, EC 1.2.1.28). Catalysed by benzaldehyde dehydrogenase (NAD): XppCFBP6546P_10050.
3-Methylbenzaldehyde => m-Methylbenzoate. 3-Methylbenzaldehyde + NADP+ + H2O <=> m-Methylbenzoate + NADPH + H+ (R05664, EC 1.2.1.28). Catalysed by benzaldehyde dehydrogenase (NAD): XppCFBP6546P_10050.
2-Hydroxy-2,4-pentadienoate => 4-Hydroxy-2-oxopentanoate. 2-Hydroxy-2,4-pentadienoate + H2O <=> 4-Hydroxy-2-oxopentanoate (R02601, EC 4.2.1.80). Catalysed by 2-keto-4-pentenoate hydratase: XppCFBP6546P_11120 (XppCFBP6546_11120).

## Compounds on the reference map, across all species
Pyruvate; Acetyl-CoA; Acetaldehyde; Propanoyl-CoA; Propanal; 2-Hydroxy-2,4-pentadienoate; Toluate; 2,3-Dihydroxytoluene; 4-Hydroxy-2-oxopentanoate; 2-Hydroxy-6-keto-2,4-heptadienoate; p-Cymene; p-Cumic alcohol; 4-Isopropylbenzaldehyde; p-Cumate; cis-2,3-Dihydroxy-2,3-dihydro-p-cumate; 2,3-Dihydroxy-p-cumate; 2-Hydroxy-3-carboxy-6-oxo-7-methylocta-2,4-dienoate; 2-Hydroxy-6-oxo-7-methylocta-2,4-dienoate; 1,6-Dihydroxy-5-methylcyclohexa-2,4-dienecarboxylate; cis-1,2-Dihydroxy-4-methylcyclohexa-3,5-diene-1-carboxylate; 4-Methylcatechol; 1,2-Dihydroxy-6-methylcyclohexa-3,5-dienecarboxylate; p-Xylene; 4-Methylbenzyl alcohol; p-Tolualdehyde; 2-Hydroxy-5-methyl-cis,cis-muconic semialdehyde; 4-Hydroxy-2-oxohexanoic acid; m-Xylene; 3-Methylbenzaldehyde; m-Methylbenzoate; o-Xylene; 2-Methylbenzyl alcohol; 2-Methylbenzaldehyde; o-Toluate; 3-Methylbenzyl alcohol; 2-Hydroxy-5-methyl-cis,cis-muconate; 2-Oxo-5-methyl-cis-muconate; 2-Hydroxy-cis-hex-2,4-dienoate

## Related pathways
Glycolysis / Gluconeogenesis; Citrate cycle (TCA cycle); Toluene degradation; Propanoate metabolism
